One subsystem of EMBL GEMs Bacillus mannanilyticus JCM 10596, a genome-scale metabolic model of Bacillus mannanilyticus JCM 10596: 27 reactions and 20 genes.
The model file names no subsystems; reactions are grouped by the subsystem or pathway that their identifiers have in BiGG, VMH, KEGG or MetaCyc, so a group may be only a fragment of its pathway.

1. Acetaldehyde reversible transport
   Acetaldehyde [extracellular space] ⇌ Acetaldehyde [cytosol]
   Genes: none (spontaneous)

2. Butyrate transport via proton symport, reversible
   Butyrate (n-C4:0) [extracellular space] + H+ [extracellular space] ⇌ Butyrate (n-C4:0) [cytosol] + H+ [cytosol]

3. Benzoate transport (diffusion)
   Benzoate [extracellular space] ⇌ Benzoate [cytosol]
   Genes: none (spontaneous)

4. Lysine/Cadaverine antiporter
   1,5-Diaminopentane [cytosol] + H+ [extracellular space] + L-Lysine [extracellular space] → H+ [cytosol] + L-Lysine [cytosol] + 1,5-Diaminopentane [extracellular space]

5. Choline transport via proton symport
   Choline [extracellular space] + H+ [extracellular space] ⇌ Choline [cytosol] + H+ [cytosol]
   Genes: WP_025026424.1

6. CO2 transporter via diffusion
   CO2 [extracellular space] ⇌ CO2 [cytosol]
   Genes: none (spontaneous)

7. Deoxycytidine transport in via proton symport
   Deoxycytidine [extracellular space] + H+ [extracellular space] → Deoxycytidine [cytosol] + H+ [cytosol]
   Genes: WP_025027796.1

8. D lactate transport via proton symport
   H+ [extracellular space] + D-Lactate [extracellular space] ⇌ H+ [cytosol] + D-Lactate [cytosol]
   Genes: WP_025027307.1

9. Deoxyribose transport via ABC system
   ATP [cytosol] + H2O [cytosol] + Deoxyribose [extracellular space] → ADP [cytosol] + H+ [cytosol] + Phosphate [cytosol] + Deoxyribose [cytosol]

10. Glycolate transport via proton symport, reversible
   Glycolate [extracellular space] + H+ [extracellular space] ⇌ Glycolate [cytosol] + H+ [cytosol]
   Genes: WP_025027307.1

11. Glycerol transport via channel
   Glycerol [cytosol] ⇌ Glycerol [extracellular space]
   Genes: WP_025028477.1

12. H2O transport via diffusion
   H2O [extracellular space] ⇌ H2O [cytosol]
   Genes: none (spontaneous)

13. H2St
   Hydrogen sulfide [extracellular space] ⇌ Hydrogen sulfide [cytosol]
   Genes: none (spontaneous)

14. Potassium reversible transport  via proton symport
   H+ [extracellular space] + Potassium [extracellular space] → H+ [cytosol] + Potassium [cytosol]
   Genes: WP_025027476.1 or WP_025028579.1 or (WP_025028004.1 and WP_025028579.1)

15. L lactate reversible transport via proton symport
   H+ [extracellular space] + L-Lactate [extracellular space] ⇌ H+ [cytosol] + L-Lactate [cytosol]
   Genes: WP_025027307.1

16. Sodium proton antiporter  HNA is 11
   Sodium [cytosol] + H+ [extracellular space] → H+ [cytosol] + Sodium [extracellular space]
   Genes: WP_025025631.1 or WP_025027609.1 or WP_025027610.1 or WP_025027611.1 or WP_025027613.1 or WP_025027614.1 or WP_025027919.1 or WP_034681339.1

17. Ammonia reversible transport
   Ammonium [extracellular space] ⇌ Ammonium [cytosol]
   Genes: WP_025025443.1 (can also be spontaneous)

18. NO transport (diffusion)
   Nitric oxide [extracellular space] ⇌ Nitric oxide [cytosol]

19. O2 transport  diffusion
   O2 [extracellular space] ⇌ O2 [cytosol]
   Genes: none (spontaneous)

20. Pantothenate reversible transport via proton symport
   H+ [extracellular space] + (R)-Pantothenate [extracellular space] ⇌ H+ [cytosol] + (R)-Pantothenate [cytosol]
   Genes: WP_025028881.1

21. Pantothenate sodium symporter
   Sodium [extracellular space] + (R)-Pantothenate [extracellular space] ⇌ Sodium [cytosol] + (R)-Pantothenate [cytosol]

22. L proline reversible transport via proton symport
   H+ [extracellular space] + L-Proline [extracellular space] ⇌ H+ [cytosol] + L-Proline [cytosol]
   Genes: WP_051541139.1

23. Na+/Proline-L symporter
   Sodium [extracellular space] + L-Proline [extracellular space] → Sodium [cytosol] + L-Proline [cytosol]
   Genes: WP_051541139.1

24. SO4t4 2
   2 Sodium [extracellular space] + Sulfate [extracellular space] → 2 Sodium [cytosol] + Sulfate [cytosol]
   Genes: WP_081791995.1

25. Spermidine transport out via proton antiport
   Spermidine [cytosol] + H+ [extracellular space] → H+ [cytosol] + Spermidine [extracellular space]
   Genes: WP_025026943.1

26. Uracil transport via facilated diffusion
   Uracil [extracellular space] ⇌ Uracil [cytosol]

27. Uridine transport in via proton symport
   H+ [extracellular space] + Uridine [extracellular space] → H+ [cytosol] + Uridine [cytosol]
   Genes: WP_025027796.1

Subsystem: Transport, extracellular